One subsystem of AGORA2 Selenomonas sputigena ATCC 35185, a genome-scale metabolic model of Selenomonas sputigena ATCC 35185, version 2.01: 5 reactions and 6 genes.

reaction | equation | compartment | EC | gene rule | PMID
Coproporphyrinogen Oxidase (O2 Required) | Coproporphyrinogen III + 2 H+ + O2 -> 2 CO2 + 2 H2O + Protoporphyrinogen IX | cytosol | 1.3.3.3 | SELSPUOL_RS01700 | -
glutamate-1-semialdehyde aminotransferase | L-Glutamate 1-semialdehyde <-> 5-Amino-4-oxopentanoate | cytosol | 5.4.3.8 | SELSPUOL_RS06105 or SELSPUOL_RS10170 | -
Porphobilinogen Synthase | 2 5-Amino-4-oxopentanoate -> 2 H2O + H+ + Porphobilinogen | cytosol | 4.2.1.24 | SELSPUOL_RS10165 | -
Hydroxymethylbilane Synthase | H2O + 4 Porphobilinogen -> Hydroxymethylbilane + 4 Ammonium | cytosol | 2.5.1.61, 4.3.1.8 | SELSPUOL_RS10155 | -
Uroporphyrinogen-Iii Synthase | Hydroxymethylbilane -> H2O + Uroporphyrinogen III | cytosol | 4.2.1.75 | SELSPUOL_RS10160 | -

Genes: SELSPUOL_RS01700, SELSPUOL_RS06105, SELSPUOL_RS10170, SELSPUOL_RS10155, SELSPUOL_RS10165, SELSPUOL_RS10160

Subsystem: Heme synthesis